Photosynthesis > photophosphorylation > chlororespiration > NADH dehydrogenase-like (NDH) complex > assembly and maintenance
Elaeis guineensis, MapMan bin assignment (PLAZA 5.0)

Identifier: 1.1.8.1.6
Parent bin: Photosynthesis > photophosphorylation > chlororespiration > NADH dehydrogenase-like (NDH) complex
Child terms with annotated genes: Photosynthesis > photophosphorylation > chlororespiration > NADH dehydrogenase-like (NDH) complex > assembly and maintenance > ndhA-specific mRNA splicing factor (1); Photosynthesis > photophosphorylation > chlororespiration > NADH dehydrogenase-like (NDH) complex > assembly and maintenance > assembly factor (CRR9) (1); Photosynthesis > photophosphorylation > chlororespiration > NADH dehydrogenase-like (NDH) complex > assembly and maintenance > assembly factor (PQL3) (1); Photosynthesis > photophosphorylation > chlororespiration > NADH dehydrogenase-like (NDH) complex > assembly and maintenance > Cpn60 chaperonin heterodimer (5); Photosynthesis > photophosphorylation > chlororespiration > NADH dehydrogenase-like (NDH) complex > assembly and maintenance > assembly factor (CRR1) (1); Photosynthesis > photophosphorylation > chlororespiration > NADH dehydrogenase-like (NDH) complex > assembly and maintenance > assembly factor (CRR3) (1); Photosynthesis > photophosphorylation > chlororespiration > NADH dehydrogenase-like (NDH) complex > assembly and maintenance > assembly factor (CRR6) (1); Photosynthesis > photophosphorylation > chlororespiration > NADH dehydrogenase-like (NDH) complex > assembly and maintenance > assembly factor (CRR7) (1); Photosynthesis > photophosphorylation > chlororespiration > NADH dehydrogenase-like (NDH) complex > assembly and maintenance > assembly factor (NDF5) (1); Photosynthesis > photophosphorylation > chlororespiration > NADH dehydrogenase-like (NDH) complex > assembly and maintenance > assembly factor (CRR41) (1); Photosynthesis > photophosphorylation > chlororespiration > NADH dehydrogenase-like (NDH) complex > assembly and maintenance > assembly factor (CRR42) (1)

Photosynthesis > photophosphorylation > chlororespiration > NADH dehydrogenase-like (NDH) complex > assembly and maintenance > ndhA-specific mRNA splicing factor (1):
p5.00_sc00010_p0124

Photosynthesis > photophosphorylation > chlororespiration > NADH dehydrogenase-like (NDH) complex > assembly and maintenance > assembly factor (CRR9) (1):
- p5.00_sc00258_p0011

Photosynthesis > photophosphorylation > chlororespiration > NADH dehydrogenase-like (NDH) complex > assembly and maintenance > assembly factor (PQL3) (1):
- p5.00_sc00088_p0010

Photosynthesis > photophosphorylation > chlororespiration > NADH dehydrogenase-like (NDH) complex > assembly and maintenance > Cpn60 chaperonin heterodimer (5):
p5.00_sc00089_p0016, p5.00_sc00089_p0015, p5.00_sc01293_p0001, p5.00_sc00075_p0044, p5.00_sc00181_p0022

Photosynthesis > photophosphorylation > chlororespiration > NADH dehydrogenase-like (NDH) complex > assembly and maintenance > assembly factor (CRR1) (1):
p5.00_sc00002_p0358

Photosynthesis > photophosphorylation > chlororespiration > NADH dehydrogenase-like (NDH) complex > assembly and maintenance > assembly factor (CRR3) (1):
- p5.00_sc00008_p0136

Photosynthesis > photophosphorylation > chlororespiration > NADH dehydrogenase-like (NDH) complex > assembly and maintenance > assembly factor (CRR6) (1):
- p5.00_sc00080_p0047

Photosynthesis > photophosphorylation > chlororespiration > NADH dehydrogenase-like (NDH) complex > assembly and maintenance > assembly factor (CRR7) (1):
- p5.00_sc00306_p0016

Photosynthesis > photophosphorylation > chlororespiration > NADH dehydrogenase-like (NDH) complex > assembly and maintenance > assembly factor (NDF5) (1):
- p5.00_sc00004_p0435

Photosynthesis > photophosphorylation > chlororespiration > NADH dehydrogenase-like (NDH) complex > assembly and maintenance > assembly factor (CRR41) (1):
p5.00_sc00038_p0163

Photosynthesis > photophosphorylation > chlororespiration > NADH dehydrogenase-like (NDH) complex > assembly and maintenance > assembly factor (CRR42) (1):
- p5.00_sc00032_p0091
